EMBL GEMs Flavobacterium branchiophilum FL 15: Cysteine Metabolism
Organism: Flavobacterium branchiophilum FL 15
10 reactions and 18 genes.
The model file names no subsystems; reactions are grouped by the subsystem or pathway that their identifiers have in BiGG, VMH, KEGG or MetaCyc, so a group may be only a fragment of its pathway.

- Cys-Gly + H2O -> L-Cysteine + Glycine in the cytosol. Alanyl aminopeptidase (cys-gly) (EC 3.4.13.18), encoded by WP_014083422.1 or WP_014084236.1 or WP_014084251.1 or WP_014084946.1 or WP_014085217.1.
- L-Cysteine + H2O -> Hydrogen sulfide + Ammonium + Pyruvate in the cytosol. Cysteine Desulfhydrase (EC 4.4.1.8), encoded by WP_014082810.1 or WP_014083543.1 or WP_014084841.1.
- O-Acetyl-L-serine + Hydrogen sulfide -> Acetate + L-Cysteine + H+ in the cytosol. Cysteine synthase (EC 2.5.1.65), encoded by WP_014083549.1 or WP_014084229.1.
- L-Cysteine -> L-Alanine + Sulfur in the cytosol. Cysteine desulfurase, encoded by WP_014083422.1.
- 2-Oxoglutarate + L-Cysteine <-> L-Glutamate + Mercaptopyruvate in the cytosol. Cysteine transaminase (EC 2.6.1.3), encoded by WP_014085091.1.
- ATP + GTP + H2O + Sulfate -> Adenosine 5'-phosphosulfate + GDP + Phosphate + Diphosphate in the cytosol. Sulfate adenyltransferase (EC 2.7.7.4), encoded by WP_014083367.1 or (WP_014085071.1 and WP_014085073.1).
- Adenosine 5'-phosphosulfate + ATP -> ADP + H+ + 3'-Phosphoadenylyl sulfate in the cytosol. Adenylyl-sulfate kinase (EC 2.7.1.25), encoded by WP_014083323.1 or (WP_014085071.1 and WP_014085073.1).
- 3'-Phosphoadenylyl sulfate + Reduced thioredoxin -> 2 H+ + Adenosine 3',5'-bisphosphate + Sulfite + Oxidized thioredoxin in the cytosol. Phosphoadenylyl-sulfate reductase (thioredoxin) (EC 1.8.4.8), encoded by WP_014083502.1.
- H2O + Adenosine 3',5'-bisphosphate -> AMP + Phosphate in the cytosol. 3',5'-bisphosphate nucleotidase (EC 3.1.3.7), encoded by WP_014084723.1.
- Acetyl-CoA + L-Serine <-> O-Acetyl-L-serine + CoA in the cytosol. Serine O-acetyltransferase (EC 2.3.1.30), encoded by WP_014085439.1.